galactolipid biosynthesis I

Organism: Zostera marina
Source: ZmarinaCyc enzyme list, placed on PMN pathways by enzyme name (computationally predicted pathway/genome database)

Reactions in order:
1. UDP-α-D-galactose + a 1,2-diacyl-sn-glycerol => a 1,2-diacyl-3-O-(β-D-galactopyranosyl)-sn-glycerol + UDP + H+ (EC 2.4.1.46; 2.4.1.46-RXN)
   enzyme: monogalactosyldiacylglycerol synthase, encoded by Zosma03g19330, Zosma05g19150
2. 2 1,2-diacyl-3-O-(β-D-galactopyranosyl)-sn-glycerol => a 1,2-diacyl-sn-glycerol + a 1,2-diacyl-3-O-[β-D-galactosyl-(1→6)-β-D-galactosyl]-sn-glycerol (EC 2.4.1.184; RXN-1226)
   no enzyme is linked to this step in the database
3. a 1,2-diacyl-3-O-(β-D-galactopyranosyl)-sn-glycerol + a 1,2-diacyl-3-O-[β-D-galactosyl-(1→6)-β-D-galactosyl]-sn-glycerol => a trigalactosyldiacylglycerol + a 1,2-diacyl-sn-glycerol (EC 2.4.1.184; RXN-9721)
   no enzyme is linked to this step in the database
4. a 1,2-diacyl-3-O-(β-D-galactopyranosyl)-sn-glycerol + a trigalactosyldiacylglycerol => a tetragalactosyldiacylglycerol + a 1,2-diacyl-sn-glycerol (EC 2.4.1.184; RXN-16635)
   no enzyme is linked to this step in the database
5. UDP-α-D-galactose + a 1,2-diacyl-3-O-(β-D-galactopyranosyl)-sn-glycerol => an α,β-digalactosyldiacylglycerol + UDP + H+ (EC 2.4.1.241; RXN-1225)
   enzyme: digalactosyldiacylglycerol synthase, encoded by Zosma01g13150, Zosma04g23680
   follows step 1

Genes (4): Zosma03g19330, Zosma05g19150, Zosma01g13150, Zosma04g23680

Identifier: PWY-401
Synonyms: galactosylglyceride biosynthesis I; glycosylglyceride biosynthesis
Pathway class: Glycolipid Biosynthesis
Evidence in the reference record: computational

Summary (from the reference record of this pathway):
General Info Phosphoglycerides (phospholipids) are major membrane lipids found in nature which have phosphate as their hydrophilic heads. In contrast, the plant plastid (including chloroplast) membrane only has phosphoglycerides as a minor constituent. Instead, glycosylglycerides (glycolipids) are the main membrane lipids, which have sugars as their hydrophilic heads. There are three important glycosylglycerides: monogalactosyldiacylglycerol (MGDG), digalactosyldiacylglycerol (DGDG), and sulfoquinovosyldiacylglycerol (SQDG, see sulfolipid biosynthesis). Both MGDG and DGDG have galactose as the sugar group and are also known as galactolipids. SQDG has sulfoquinovose as the sugar group and is thus known as sulfolipid. All these glycosylglycerides are synthesized within the chloroplast using diacylglycerol (DAG) as the substrate. In plants, DAG and DAG-derived glycosylglycerides are classified as either prokaryotic or eukaryotic. The prokaryotic pathway uses fatty acids synthesized de novo in plastids. Because of the substrate specificity of plastid acyltransferases, the DAG pool made from the prokaryotic pathway has 16-carbon fatty acids at the sn-2 position of glycerol backbone, and 18-carbon at the sn-1 position. The C18/C16 structure is similar to that of cyanobacteria glycerolipids and is called prokaryotic. In the eukaryotic pathway, fatty acids synthesized in plastids are exported to cytosol, and are used in endoplasmic reticulum for the synthesis of DAG. Because of the substrate specificity of ER isozyme acyltransferases, the DAG pool is highly enriched with 18-carbon fatty acids at sn-1 and sn-2 positions. The C18/C18 structure is only found in eukaryotic lipids, and is thus called eukaryotic. About this pathway In Arabidopsis, MGD1 and DGD1 are responsible for the bulk of MGDG and DGDG biosynthesis, respectively. MGD2, MGD3 and DGD2 are of conditional importance in glycolipid biosynthesis when the plants are under phosphate deprivation. In addition to MGDG and DGDG, under certain circumstances, plants can synthesize higher galactosylated forms of galactoglycerolipids by a galactolipid:galactolipid galactosyltransferase (GGGT). The GGGT activity is not detectable in plants under normal growth conditions. Since GGGT activity also generates a DAG molecule, by providing DAG, it is postulated to be involved in remodeling of MGDG or triacylglycerol biosynthesis in extreme conditions.
